L-threonine degradation via oxydo-reductase pathway in Prosthecobacter dejongeii

Class: Amino-acid degradation. Proteins placed by automatic annotation (unreviewed entries).

Sub-pathway: glycine from L-threonine
Step 1 of 2: L-threonine 3-dehydrogenase (EC 1.1.1.103). Genes: tdh (HNQ64_002400, A0A7W7YLE0)
  L-threonine + NAD(+) = (2S)-2-amino-3-oxobutanoate + NADH + H(+) [RHEA:13161]
Step 2 of 2: glycine C-acetyltransferase (EC 2.3.1.29). Genes: kbl (HNQ64_002399, A0A7W7YKY8)
  glycine + acetyl-CoA = (2S)-2-amino-3-oxobutanoate + CoA [RHEA:20736]
